Clusters of the STRING functional association network
Organism: Bifidobacterium mongoliense DSM 21395

Glycogen metabolic process, and 1,4-alpha-oligoglucan phosphorylase activity: glgC, BMON_0217, glgB, BMON_1078, BMON_1000
Cyanoamino acid metabolism, and GtrA-like protein: BMON_1407, BMON_1406, BMON_1405, GCA_000771525_00946, BMON_1402, GCA_000771525_00948, GCA_000771525_00949, BMON_1401, BMON_1399, GCA_000771525_01415, BMON_0306
Cyanoamino acid metabolism: BMON_1405, GCA_000771525_00946, BMON_1402, GCA_000771525_00948, GCA_000771525_00949, BMON_1401
Galactosidase activity, and Symporter activity: BMON_0620, BMON_1419, BMON_1624, BMON_1218, BMON_1219
Mixed, incl. Nucleotide-diphospho-sugar transferases, and O-Antigen nucleotide sugar biosynthesis: BMON_1230, BMON_1735, BMON_1736, BMON_1737, BMON_1738, BMON_1739, BMON_1740, BMON_1741, BMON_0923, BMON_0967, BMON_0483, BMON_0484, BMON_0485, BMON_0486, BMON_0487, BMON_1809, BMON_1811, BMON_1812, BMON_1813, BMON_0722, BMON_0467, BMON_0387, BMON_0384, BMON_0366, BMON_0365, BMON_0364, BMON_0363, BMON_0326, BMON_1659, BMON_1660, BMON_1661, BMON_1503, BMON_1855, BMON_1856, BMON_1178, BMON_1179, BMON_1182
Mixed, incl. Nucleotide-diphospho-sugar transferases, and O-Antigen nucleotide sugar biosynthesis: BMON_1230, BMON_1735, BMON_1736, BMON_1737, BMON_1738, BMON_1739, BMON_1740, BMON_1741, BMON_0923, BMON_0487, BMON_1809, BMON_1811, BMON_1812, BMON_1813, BMON_0722, BMON_0467, BMON_0387, BMON_0384, BMON_0365, BMON_0364, BMON_0363, BMON_0326, BMON_1659, BMON_1660, BMON_1661, BMON_1503, BMON_1855, BMON_1856, BMON_1178, BMON_1179, BMON_1182
Mixed, incl. O-Antigen nucleotide sugar biosynthesis, and Galactose metabolic process: BMON_1230, BMON_0923, BMON_0487, BMON_1809, BMON_1811, BMON_1812, BMON_1813, BMON_0722, BMON_0467, BMON_0387, BMON_0384, BMON_0365, BMON_0364, BMON_0363, BMON_0326, BMON_1659, BMON_1660, BMON_1661, BMON_1503, BMON_1182
O-Antigen nucleotide sugar biosynthesis, and Galactose metabolic process: BMON_0923, BMON_0487, BMON_1809, BMON_1811, BMON_1812, BMON_1813, BMON_0722, BMON_0365, BMON_0364, BMON_0363, BMON_1503, BMON_1182
O-Antigen nucleotide sugar biosynthesis: BMON_0487, BMON_1809, BMON_1811, BMON_1812, BMON_1813, BMON_1503, BMON_1182
Galactose metabolic process, and Uridylyltransferase activity: BMON_0923, BMON_0722, BMON_0365, BMON_0364, BMON_0363
Glycosyltransferase 2-like, and AAA domain: BMON_0387, BMON_0384, BMON_1659, BMON_1660, BMON_1661
Mixed, incl. Capsule organization, and ABC-2 transporter: BMON_1738, BMON_1739, BMON_1740, BMON_1741, BMON_1855, BMON_1856, BMON_1178, BMON_1179
Mannosylation, and Vicinal oxygen chelate (VOC) domain: BMON_0967, BMON_0483, BMON_0484, BMON_0485, BMON_0486, BMON_0366
MetI-like superfamily, and Bacterial extracellular solute-binding protein: BMON_0271, BMON_0270, BMON_0269, BMON_0268, BMON_0267, BMON_0266, BMON_0265, BMON_0264, BMON_0263, BMON_0262, BMON_0238, BMON_1329, BMON_1328, BMON_1327, BMON_1236, BMON_1237, BMON_1238, BMON_1423, BMON_1422, BMON_1421, BMON_1409, BMON_1623, BMON_1765, BMON_1764, BMON_1763, BMON_1762, BMON_0479, BMON_0480, BMON_0481, BMON_0461, BMON_0460, BMON_0459, BMON_0443, BMON_0442, BMON_0441, BMON_0405, BMON_0404, BMON_0403, BMON_0356, BMON_0354, BMON_0353, BMON_1649, BMON_1650, BMON_1651, BMON_1447, BMON_1446, BMON_1434, BMON_1433
MetI-like superfamily, and Bacterial extracellular solute-binding protein: BMON_0264, BMON_0263, BMON_0262, BMON_1329, BMON_1328, BMON_1327, BMON_1236, BMON_1237, BMON_1238, BMON_1423, BMON_1422, BMON_1421, BMON_1409, BMON_1623, BMON_1765, BMON_1764, BMON_1763, BMON_1762, BMON_0479, BMON_0480, BMON_0481, BMON_0461, BMON_0460, BMON_0459, BMON_0443, BMON_0442, BMON_0441, BMON_0405, BMON_0404, BMON_0403, BMON_0356, BMON_0354, BMON_0353, BMON_1649, BMON_1650, BMON_1651, BMON_1447, BMON_1446, BMON_1433
Bacterial extracellular solute-binding protein, and ABC transporter type 1, transmembrane domain MetI-like: BMON_1329, BMON_1328, BMON_1327, BMON_1236, BMON_1237, BMON_1238, BMON_1423, BMON_1422, BMON_1421, BMON_1409, BMON_1623, BMON_0461, BMON_0460, BMON_0459, BMON_0443, BMON_0442, BMON_0441, BMON_0405, BMON_0404, BMON_0403, BMON_0356, BMON_0354, BMON_0353, BMON_1649, BMON_1650, BMON_1651, BMON_1447, BMON_1446, BMON_1433
Bacterial extracellular solute-binding protein, and ABC-type maltose transporter activity: BMON_1236, BMON_1237, BMON_1238, BMON_1423, BMON_1422, BMON_1421, BMON_1409, BMON_1623, BMON_0461, BMON_0460, BMON_0459, BMON_0443, BMON_0442, BMON_0441, BMON_0405, BMON_0404, BMON_0403, BMON_1649, BMON_1650, BMON_1651, BMON_1447, BMON_1446, BMON_1433
Bacterial extracellular solute-binding protein, and ABC-type maltose transporter activity: BMON_1236, BMON_1237, BMON_1238, BMON_1409, BMON_1623, BMON_0461, BMON_0460, BMON_0459, BMON_0443, BMON_0442, BMON_0441, BMON_0405, BMON_0404, BMON_0403, BMON_1649, BMON_1650, BMON_1651
Bacterial extracellular solute-binding protein, and ABC-type maltose transporter activity: BMON_1409, BMON_1623, BMON_0461, BMON_0460, BMON_0459, BMON_0443, BMON_0442, BMON_0441, BMON_0405, BMON_0404, BMON_0403
Bacterial extracellular solute-binding protein, and Carbohydrate transport: BMON_1409, BMON_1623, BMON_0461, BMON_0460, BMON_0459
Proton channel activity: atpB, atpE, atpF, atpH, atpA, atpG, atpD, BMON_0831
Bacterial extracellular solute-binding protein, and ABC-type maltose transporter activity: BMON_1423, BMON_1422, BMON_1421, BMON_1447, BMON_1446, BMON_1433
Bacterial extracellular solute-binding protein, and ABC transporter type 1, transmembrane domain MetI-like: BMON_1329, BMON_1328, BMON_1327, BMON_0356, BMON_0354, BMON_0353
Carbohydrate transmembrane transporter activity: BMON_0264, BMON_0263, BMON_0262, BMON_0479, BMON_0480, BMON_0481
Iron-sulfur cluster assembly, and Aminotransferase class V domain: BMON_0270, BMON_0269, BMON_0268, BMON_0267, BMON_0266
Mixed, incl. Sortase domain, and Fructose and mannose metabolism: BMON_0194, BMON_0448, BMON_0447, BMON_0446, BMON_0329, BMON_0328, BMON_0327, BMON_1845, BMON_1680, BMON_1681, BMON_1682, BMON_1683, BMON_1684, GCA_000771525_01632, BMON_1005, BMON_1004, crgA
Sortase domain, and Collagen binding: BMON_0448, BMON_0447, BMON_0446, BMON_0327, BMON_1005, BMON_1004, crgA
Mixed, incl. Protein ubiquitination, and Glucan catabolic process: BMON_1680, BMON_1681, BMON_1682, BMON_1683, BMON_1684, GCA_000771525_01632
Mixed, incl. Fluoride transmembrane transport, and UspA: crcB, crcB-2, BMON_1298, BMON_1805, BMON_0474, BMON_0473, GCA_000771525_01577, BMON_1198, BMON_1716, crcB-3, BMON_1718, BMON_1023, BMON_1480, BMON_1479, BMON_1477, BMON_1476, BMON_1475, BMON_1474
Mixed, incl. MatE, and Regulation of transport: BMON_1480, BMON_1479, BMON_1477, BMON_1476, BMON_1474
Putative fluoride ion transporter CrcB, and UspA: crcB, crcB-2, BMON_1298, BMON_1805, BMON_1198
Mixed, incl. Acetyltransferase (GNAT) domain, and Cellular metal ion homeostasis: BMON_1229, BMON_1063, BMON_1064, BMON_1066, BMON_1067
Mixed, incl. Cation transport, and MgtC family: BMON_0628, BMON_0629, BMON_0630, BMON_1274, tadA, BMON_1417, BMON_1412, BMON_0920, BMON_0482, BMON_1832, BMON_1831, BMON_1830, BMON_1829, BMON_1825, dsdA, BMON_1823, BMON_1849, BMON_0351, BMON_0350, BMON_0805, BMON_0806, BMON_0807, BMON_1466, BMON_1465
Mixed, incl. P-type ATPase, haloacid dehalogenase domain, and MgtC family: BMON_1274, BMON_1412, BMON_0482, BMON_1832, BMON_1831, BMON_1830, BMON_1829, BMON_1849, BMON_0351, BMON_0350, BMON_0805, BMON_0806, BMON_0807, BMON_1466, BMON_1465
Haloacid dehalogenase-like hydrolase, and Ferritin-like: BMON_1832, BMON_1831, BMON_1830, BMON_1829, BMON_1849
Mixed, incl. MgtC family, and Calcium ion transport: BMON_1412, BMON_0482, BMON_0351, BMON_0350, BMON_1466, BMON_1465
Mixed, incl. Antiporter activity, and Adenosine deaminase activity: BMON_0628, BMON_0629, BMON_0630, tadA, BMON_1417, BMON_0920
Mixed, incl. Cellular response to chemical stimulus, and MarR family: BMON_0643, BMON_0644, BMON_0645, BMON_0646, BMON_1294, BMON_1504, BMON_1505, BMON_1555, BMON_1556, BMON_1557, GCA_000771525_01500, BMON_1559, BMON_1560, BMON_1561, BMON_1562
Mixed, incl. ATP-dependent DNA helicase RecG/Transcription-repair-coupling factor, and Methyltransferase small domain: BMON_1557, GCA_000771525_01500, BMON_1559, BMON_1560, BMON_1561
Mixed, incl. Acyl transferase/acyl hydrolase/lysophospholipase, and Peroxidase activity: BMON_0643, BMON_0644, BMON_0645, BMON_0646, BMON_1294, BMON_1504, BMON_1505
